Clusters of the STRING functional association network
Organism: Capsella rubella

Cytidine to uridine editing, and E+ motif: R0EXZ8_9BRAS, R0FLQ7_9BRAS, R0G5C6_9BRAS, R0GIP4_9BRAS, R0GUW7_9BRAS
Chloroplast mRNA modification, and DYW domain: R0GFC1_9BRAS, R0GJG6_9BRAS, R0GRA3_9BRAS, R0H4W1_9BRAS, R0HW21_9BRAS, R0ICW3_9BRAS
Mixed, incl. Rubredoxin domain, and Regulation of cyclase activity: R0F621_9BRAS, R0F6G6_9BRAS, R0FGG3_9BRAS, R0G8Y0_9BRAS, R0GGH4_9BRAS, R0GGJ9_9BRAS
Mixed, incl. Uncharacterised conserved protein UCP036920, phosphoglycerate mutase, plant X4/Y4, and Chloroplast RNA processing: R0FTT4_9BRAS, R0FUR1_9BRAS, R0FUX1_9BRAS, R0G3Q7_9BRAS, R0GB44_9BRAS, R0GE99_9BRAS, R0GLD6_9BRAS, R0GLT7_9BRAS, R0H553_9BRAS, R0H5T0_9BRAS, R0HEZ6_9BRAS, R0HJV2_9BRAS, R0IDF1_9BRAS, R0IHB5_9BRAS, R0IMP6_9BRAS, R0IT76_9BRAS
Mixed, incl. Uncharacterised conserved protein UCP036920, phosphoglycerate mutase, plant X4/Y4, and Chloroplast RNA processing: R0FTT4_9BRAS, R0FUX1_9BRAS, R0GB44_9BRAS, R0GE99_9BRAS, R0GLD6_9BRAS, R0H553_9BRAS, R0H5T0_9BRAS, R0HEZ6_9BRAS, R0HJV2_9BRAS, R0IDF1_9BRAS, R0IT76_9BRAS
Uncharacterised conserved protein UCP036920, phosphoglycerate mutase, plant X4/Y4, and Mitochondrial mRNA modification: R0FUX1_9BRAS, R0GB44_9BRAS, R0GLD6_9BRAS, R0H5T0_9BRAS, R0HJV2_9BRAS
Mixed, incl. DYW domain, and GSKIP domain superfamily: R0EUG6_9BRAS, R0FCD9_9BRAS, R0FD04_9BRAS, R0FM36_9BRAS, R0G3V6_9BRAS, R0G8I4_9BRAS, R0G8W4_9BRAS, R0GGD2_9BRAS, R0H2V2_9BRAS, R0H542_9BRAS, R0HD04_9BRAS, R0HH28_9BRAS, R0HMD3_9BRAS, R0HMP4_9BRAS, R0HSE7_9BRAS, R0HSP0_9BRAS, R0HXU2_9BRAS, R0HY59_9BRAS, R0I189_9BRAS, R0IB95_9BRAS, R0IEE3_9BRAS, R0IGV1_9BRAS, R0IRR3_9BRAS
Mostly uncharacterized, incl. GSKIP domain superfamily, and Mitochondrion distribution: R0EUG6_9BRAS, R0FCD9_9BRAS, R0FD04_9BRAS, R0FM36_9BRAS, R0G3V6_9BRAS, R0GGD2_9BRAS, R0HH28_9BRAS, R0HMD3_9BRAS, R0HMP4_9BRAS, R0HSP0_9BRAS, R0IEE3_9BRAS
Mixed, incl. GSKIP domain superfamily, and Mitochondrion distribution: R0FCD9_9BRAS, R0FD04_9BRAS, R0GGD2_9BRAS, R0HMD3_9BRAS, R0HMP4_9BRAS, R0IEE3_9BRAS
Mixed, incl. E+ motif, and Mitochondrial mRNA modification: R0H2V2_9BRAS, R0HSE7_9BRAS, R0IB95_9BRAS, R0IGV1_9BRAS, R0IRR3_9BRAS
Mixed, incl. Hsp20/alpha crystallin family, and Heat shock factor: TFhs1, R0EXP6_9BRAS, R0EYR3_9BRAS, R0EYX1_9BRAS, R0EZ06_9BRAS, R0F4J6_9BRAS, R0F6K6_9BRAS, R0F811_9BRAS, R0FA28_9BRAS, R0FEU0_9BRAS, R0FF52_9BRAS, R0FIT8_9BRAS, R0FKX1_9BRAS, R0FV94_9BRAS, R0GJT2_9BRAS, R0GJX8_9BRAS, R0GKJ5_9BRAS, R0GL41_9BRAS, R0GMN4_9BRAS, R0GP63_9BRAS, R0GSV2_9BRAS, R0GWM4_9BRAS, R0GWP5_9BRAS, R0H2B2_9BRAS, R0H944_9BRAS, R0HAI4_9BRAS, R0HD91_9BRAS, R0HI88_9BRAS, R0HQ53_9BRAS, R0HY61_9BRAS, R0I3X5_9BRAS, R0I4M9_9BRAS, R0I5C2_9BRAS, R0I6C7_9BRAS, R0ID44_9BRAS, R0IF24_9BRAS, R0IP21_9BRAS, R0IPS1_9BRAS
Mostly uncharacterized, incl. Ternary complex factor MIP1, leucine-zipper, and Temperature compensation of the circadian clock: 34G24.15, R0F279_9BRAS, R0FDS9_9BRAS, R0FHL8_9BRAS, R0FP36_9BRAS, R0FSB8_9BRAS, R0FSY2_9BRAS, R0GLM4_9BRAS, R0GNK4_9BRAS, R0GP56_9BRAS, R0GVX4_9BRAS, R0GXH3_9BRAS, R0H2Z2_9BRAS, R0H9V0_9BRAS, R0HH99_9BRAS, R0HKE0_9BRAS, R0I0Q8_9BRAS, R0I926_9BRAS, R0IAT7_9BRAS, R0IB47_9BRAS, R0IDA1_9BRAS, R0IKC5_9BRAS, R0INE9_9BRAS
Mixed, incl. Heat shock factor, and Cellular heat acclimation: TFhs1, R0EYX1_9BRAS, R0F4J6_9BRAS, R0F6K6_9BRAS, R0F811_9BRAS, R0FEU0_9BRAS, R0FF52_9BRAS, R0FIT8_9BRAS, R0FKX1_9BRAS, R0GJT2_9BRAS, R0GL41_9BRAS, R0GSV2_9BRAS, R0GWM4_9BRAS, R0GWP5_9BRAS, R0H944_9BRAS, R0HI88_9BRAS, R0HY61_9BRAS, R0I4M9_9BRAS, R0I5C2_9BRAS, R0I6C7_9BRAS, R0IF24_9BRAS, R0IPS1_9BRAS
Mixed, incl. Temperature compensation of the circadian clock, and Rejection of pollen from other species: 34G24.15, R0FDS9_9BRAS, R0FHL8_9BRAS, R0GNK4_9BRAS, R0GP56_9BRAS, R0H9V0_9BRAS, R0HKE0_9BRAS, R0IAT7_9BRAS, R0IB47_9BRAS, R0IDA1_9BRAS
Mixed, incl. Temperature compensation of the circadian clock, and Rejection of pollen from other species: 34G24.15, R0FDS9_9BRAS, R0FHL8_9BRAS, R0H9V0_9BRAS, R0IDA1_9BRAS
PPR repeat family: R0GNK4_9BRAS, R0GP56_9BRAS, R0HKE0_9BRAS, R0IAT7_9BRAS, R0IB47_9BRAS
Mixed, incl. Ternary complex factor MIP1, leucine-zipper, and Negative regulation of gibberellic acid mediated signaling pathway: R0FP36_9BRAS, R0FSB8_9BRAS, R0GLM4_9BRAS, R0GXH3_9BRAS, R0H2Z2_9BRAS, R0HH99_9BRAS, R0I926_9BRAS
Mixed, incl. Heat shock factor, and Cellular heat acclimation: R0EYX1_9BRAS, R0F4J6_9BRAS, R0F6K6_9BRAS, R0F811_9BRAS, R0FEU0_9BRAS, R0FF52_9BRAS, R0FIT8_9BRAS, R0FKX1_9BRAS, R0GJT2_9BRAS, R0GL41_9BRAS, R0HI88_9BRAS, R0HY61_9BRAS, R0I4M9_9BRAS, R0I5C2_9BRAS, R0I6C7_9BRAS, R0IPS1_9BRAS
Mixed, incl. Protein oxidation, and TB2/DP1, HVA22 family: R0EVK8_9BRAS, R0F2R3_9BRAS, R0F5U1_9BRAS, R0F655_9BRAS, R0FE64_9BRAS, R0FR44_9BRAS, R0FXH0_9BRAS, R0FXP8_9BRAS, R0G1X1_9BRAS, R0G261_9BRAS, R0G5V1_9BRAS, R0G7L7_9BRAS, R0GA20_9BRAS, R0GBE3_9BRAS, R0GBM6_9BRAS, R0GIR2_9BRAS, R0GNY1_9BRAS, R0GQI6_9BRAS, R0GRC8_9BRAS, R0GSR5_9BRAS, R0GT05_9BRAS, R0GUT1_9BRAS, R0GWW9_9BRAS, R0GYW3_9BRAS, R0H100_9BRAS, R0HA86_9BRAS, R0HBP4_9BRAS, R0HDA8_9BRAS, R0HGZ6_9BRAS, R0HJY4_9BRAS, R0HRD4_9BRAS, R0HRV6_9BRAS, R0HSJ6_9BRAS, R0HTI5_9BRAS, R0HTM1_9BRAS, R0HWT4_9BRAS, R0I1H5_9BRAS, R0IB56_9BRAS, R0IG64_9BRAS, R0ILB0_9BRAS, R0IMG8_9BRAS
Mixed, incl. Protein oxidation, and Protein arginylation: R0F2R3_9BRAS, R0F5U1_9BRAS, R0F655_9BRAS, R0FE64_9BRAS, R0FR44_9BRAS, R0FXH0_9BRAS, R0FXP8_9BRAS, R0G261_9BRAS, R0G5V1_9BRAS, R0G7L7_9BRAS, R0GA20_9BRAS, R0GBE3_9BRAS, R0GBM6_9BRAS, R0GNY1_9BRAS, R0GQI6_9BRAS, R0GT05_9BRAS, R0GWW9_9BRAS, R0GYW3_9BRAS, R0H100_9BRAS, R0HA86_9BRAS, R0HBP4_9BRAS, R0HGZ6_9BRAS, R0HRD4_9BRAS, R0HSJ6_9BRAS, R0HTM1_9BRAS, R0I1H5_9BRAS, R0IB56_9BRAS
Mixed, incl. Protein oxidation, and Protein arginylation: R0F5U1_9BRAS, R0F655_9BRAS, R0FE64_9BRAS, R0FR44_9BRAS, R0FXH0_9BRAS, R0FXP8_9BRAS, R0G5V1_9BRAS, R0G7L7_9BRAS, R0GBE3_9BRAS, R0GBM6_9BRAS, R0GNY1_9BRAS, R0GQI6_9BRAS, R0GT05_9BRAS, R0GWW9_9BRAS, R0GYW3_9BRAS, R0HA86_9BRAS, R0HBP4_9BRAS, R0HGZ6_9BRAS, R0HRD4_9BRAS, R0I1H5_9BRAS
Mixed, incl. Globin/Protoglobin, and Fatty acid desaturase type 2, conserved site: R0F5U1_9BRAS, R0F655_9BRAS, R0G7L7_9BRAS, R0GBM6_9BRAS, R0GNY1_9BRAS, R0GQI6_9BRAS, R0GT05_9BRAS, R0GWW9_9BRAS, R0GYW3_9BRAS, R0HA86_9BRAS, R0I1H5_9BRAS
Mixed, incl. Small heat shock protein, and Protein unfolding: R0EYX1_9BRAS, R0F6K6_9BRAS, R0FEU0_9BRAS, R0FIT8_9BRAS, R0GJT2_9BRAS, R0GL41_9BRAS, R0HI88_9BRAS, R0HY61_9BRAS, R0I4M9_9BRAS, R0I6C7_9BRAS, R0IPS1_9BRAS
Mixed, incl. Fatty acid desaturase type 2, conserved site, and Rhodanese-like domain-containing protein STR17/STR18/HARC1-like: R0F5U1_9BRAS, R0GBM6_9BRAS, R0GNY1_9BRAS, R0GQI6_9BRAS, R0GYW3_9BRAS
Protein arginylation, and protein-N-terminal asparagine amidohydrolase activity: R0FE64_9BRAS, R0FXH0_9BRAS, R0GBE3_9BRAS, R0HBP4_9BRAS, R0HRD4_9BRAS
Mixed, incl. Protein unfolding, and Heat shock protein Hsp90, N-terminal: R0EYX1_9BRAS, R0GL41_9BRAS, R0HI88_9BRAS, R0HY61_9BRAS, R0I6C7_9BRAS, R0IPS1_9BRAS
Mixed, incl. mRNA 5-UTR binding, and Regulation of cellular response to hypoxia: R0F2R3_9BRAS, R0G261_9BRAS, R0GA20_9BRAS, R0H100_9BRAS, R0HSJ6_9BRAS, R0HTM1_9BRAS, R0IB56_9BRAS
Mixed, incl. TB2/DP1, HVA22 family, and Sterol transport protein NPC2-like: R0G1X1_9BRAS, R0GIR2_9BRAS, R0GSR5_9BRAS, R0HDA8_9BRAS, R0HJY4_9BRAS, R0HRV6_9BRAS, R0HTI5_9BRAS, R0HWT4_9BRAS, R0IG64_9BRAS, R0ILB0_9BRAS, R0IMG8_9BRAS
TB2/DP1, HVA22 family, and Sterol transport protein NPC2-like: R0GIR2_9BRAS, R0HDA8_9BRAS, R0HRV6_9BRAS, R0HTI5_9BRAS, R0HWT4_9BRAS, R0IG64_9BRAS
Mixed, incl. Protein kinase C conserved region 1 (C1) domains (Cysteine-rich domains), and Elongator holoenzyme complex: R0EUF6_9BRAS, R0EV24_9BRAS, R0EVH2_9BRAS, R0FGE8_9BRAS, R0FI36_9BRAS, R0FJL7_9BRAS, R0FSJ6_9BRAS, R0FSW2_9BRAS, R0G2D3_9BRAS, R0GA22_9BRAS, R0GAJ2_9BRAS, R0GF42_9BRAS, R0GFR9_9BRAS, R0GIT5_9BRAS, R0GJ11_9BRAS, R0GLU0_9BRAS, R0GPQ2_9BRAS, R0GQ90_9BRAS, R0GRP4_9BRAS, R0GRR7_9BRAS, R0GTZ3_9BRAS, R0GWR2_9BRAS, R0GZ32_9BRAS, R0H4E9_9BRAS, R0H5U8_9BRAS, R0H870_9BRAS, R0H970_9BRAS, R0H9C7_9BRAS, R0HB97_9BRAS, R0HCD2_9BRAS, R0HE46_9BRAS, R0HEB8_9BRAS, R0HG83_9BRAS, R0HKH5_9BRAS, R0HKT7_9BRAS, R0HP08_9BRAS, R0HQ09_9BRAS, R0HR78_9BRAS, R0HZ06_9BRAS, R0I5J7_9BRAS, R0I763_9BRAS, R0I991_9BRAS, R0I9Y8_9BRAS, R0IIS5_9BRAS
Protein kinase C conserved region 1 (C1) domains (Cysteine-rich domains), and Elongator holoenzyme complex: R0EUF6_9BRAS, R0EV24_9BRAS, R0EVH2_9BRAS, R0FGE8_9BRAS, R0FI36_9BRAS, R0FJL7_9BRAS, R0FSJ6_9BRAS, R0FSW2_9BRAS, R0G2D3_9BRAS, R0GA22_9BRAS, R0GF42_9BRAS, R0GFR9_9BRAS, R0GIT5_9BRAS, R0GLU0_9BRAS, R0GPQ2_9BRAS, R0GQ90_9BRAS, R0GRP4_9BRAS, R0GTZ3_9BRAS, R0GZ32_9BRAS, R0H4E9_9BRAS, R0H5U8_9BRAS, R0H870_9BRAS, R0H970_9BRAS, R0H9C7_9BRAS, R0HB97_9BRAS, R0HCD2_9BRAS, R0HE46_9BRAS, R0HG83_9BRAS, R0HKH5_9BRAS, R0HKT7_9BRAS, R0HP08_9BRAS, R0HQ09_9BRAS, R0HR78_9BRAS, R0HZ06_9BRAS, R0I5J7_9BRAS, R0I9Y8_9BRAS, R0IIS5_9BRAS
Elongator holoenzyme complex, and Protein kinase C conserved region 1 (C1) domains (Cysteine-rich domains): R0EUF6_9BRAS, R0EV24_9BRAS, R0EVH2_9BRAS, R0FGE8_9BRAS, R0FJL7_9BRAS, R0G2D3_9BRAS, R0GA22_9BRAS, R0GF42_9BRAS, R0GFR9_9BRAS, R0GLU0_9BRAS, R0GPQ2_9BRAS, R0GQ90_9BRAS, R0GRP4_9BRAS, R0GTZ3_9BRAS, R0GZ32_9BRAS, R0H4E9_9BRAS, R0H5U8_9BRAS, R0H870_9BRAS, R0H970_9BRAS, R0H9C7_9BRAS, R0HB97_9BRAS, R0HCD2_9BRAS, R0HE46_9BRAS, R0HG83_9BRAS, R0HQ09_9BRAS, R0HR78_9BRAS, R0HZ06_9BRAS, R0I5J7_9BRAS, R0I9Y8_9BRAS, R0IIS5_9BRAS
Elongator holoenzyme complex, and Protein kinase C conserved region 1 (C1) domains (Cysteine-rich domains): R0EUF6_9BRAS, R0EV24_9BRAS, R0EVH2_9BRAS, R0FGE8_9BRAS, R0FJL7_9BRAS, R0G2D3_9BRAS, R0GA22_9BRAS, R0GF42_9BRAS, R0GFR9_9BRAS, R0GLU0_9BRAS, R0GPQ2_9BRAS, R0GQ90_9BRAS, R0GRP4_9BRAS, R0GTZ3_9BRAS, R0H4E9_9BRAS, R0H870_9BRAS, R0H970_9BRAS, R0HB97_9BRAS, R0HCD2_9BRAS, R0HE46_9BRAS, R0HR78_9BRAS, R0HZ06_9BRAS, R0I5J7_9BRAS, R0I9Y8_9BRAS, R0IIS5_9BRAS
Elongator holoenzyme complex, and Protein kinase C conserved region 1 (C1) domains (Cysteine-rich domains): R0EUF6_9BRAS, R0FGE8_9BRAS, R0FJL7_9BRAS, R0G2D3_9BRAS, R0GA22_9BRAS, R0GF42_9BRAS, R0GLU0_9BRAS, R0GPQ2_9BRAS, R0GQ90_9BRAS, R0GRP4_9BRAS, R0GTZ3_9BRAS, R0H4E9_9BRAS, R0H870_9BRAS, R0H970_9BRAS, R0HB97_9BRAS, R0HCD2_9BRAS, R0HE46_9BRAS, R0HZ06_9BRAS, R0I9Y8_9BRAS, R0IIS5_9BRAS
Elongator holoenzyme complex, and Protein kinase C conserved region 1 (C1) domains (Cysteine-rich domains): R0EUF6_9BRAS, R0FGE8_9BRAS, R0FJL7_9BRAS, R0G2D3_9BRAS, R0GLU0_9BRAS, R0GPQ2_9BRAS, R0GQ90_9BRAS, R0GRP4_9BRAS, R0H4E9_9BRAS, R0H870_9BRAS, R0H970_9BRAS, R0HB97_9BRAS, R0HZ06_9BRAS, R0I9Y8_9BRAS, R0IIS5_9BRAS
Elongator holoenzyme complex: R0EUF6_9BRAS, R0FGE8_9BRAS, R0FJL7_9BRAS, R0G2D3_9BRAS, R0GLU0_9BRAS, R0GPQ2_9BRAS, R0H870_9BRAS, R0HZ06_9BRAS, R0I9Y8_9BRAS, R0IIS5_9BRAS
Elongator holoenzyme complex: R0EUF6_9BRAS, R0G2D3_9BRAS, R0GPQ2_9BRAS, R0H870_9BRAS, R0IIS5_9BRAS
Protein kinase C-like, phorbol ester/diacylglycerol-binding domain: R0FSJ6_9BRAS, R0FSW2_9BRAS, R0GIT5_9BRAS, R0HKT7_9BRAS, R0HP08_9BRAS
Mixed, incl. Lipase 3 N-terminal region, and Nucleoplasmin-like domain: R0GAJ2_9BRAS, R0GJ11_9BRAS, R0GWR2_9BRAS, R0I763_9BRAS, R0I991_9BRAS
Mixed, incl. Alternative NADH dehydrogenase, and Mitochondrial carrier protein: R0EWQ1_9BRAS, R0F574_9BRAS, R0F9F1_9BRAS, R0FDF7_9BRAS, R0FFN5_9BRAS, R0FGL8_9BRAS, R0FHP2_9BRAS, R0FRF4_9BRAS, R0FUC1_9BRAS, R0FXU8_9BRAS, R0G077_9BRAS, R0G1C0_9BRAS, R0G7T8_9BRAS, R0GPP5_9BRAS, R0GQU7_9BRAS, R0GWK2_9BRAS, R0GY51_9BRAS, R0H0B5_9BRAS, R0H1C6_9BRAS, R0H4Z6_9BRAS, R0H6L9_9BRAS, R0HBY3_9BRAS, R0HGC7_9BRAS, R0HK27_9BRAS, R0HKR3_9BRAS, R0HUE8_9BRAS, R0HUY6_9BRAS, R0HXH6_9BRAS, R0HZB1_9BRAS, R0IB65_9BRAS, R0II58_9BRAS, R0IIE6_9BRAS, R0IME1_9BRAS, R0INH3_9BRAS
